Organism: Methylibium petroleiphilum PM1, genome GCF_000015725.1 (Betaproteobacteria); 4 of 7 orthologous groups of one pathway present.

- NrdD, Anaerobic ribonucleoside-triphosphate reductase (COG1328; EC 1.1.98.6): MPE_RS16225 (WP_011830790.1, 971 aa)
- Dut, dUTP pyrophosphatase (dUTPase) (COG0756; EC 3.6.1.23): MPE_RS12950 (WP_011830155.1, 149 aa), MPE_RS20745 (WP_011831647.1, 147 aa)
- ThyA, Thymidylate synthase (COG0207; EC 2.1.1.45): MPE_RS10345 (WP_011829646.1, 283 aa), MPE_RS19975 (WP_148211107.1, 323 aa)
- Tmk, Thymidylate kinase (COG0125; EC 2.7.4.9): MPE_RS09365 (WP_011829455.1, 215 aa), MPE_RS20505 (WP_011831603.1, 224 aa)
Not found in this genome: Dcd (COG0717), Dut2 (COG4508), ThyX (COG1351)

Pathway or system: Thymidylate biosynthesis.
